Exchange and demand reactions in Thermococcus paralvinellae
Subsystem of KBase model GCF_000517445.1, a genome-scale metabolic model of Thermococcus paralvinellae. It holds 73 reactions.

Boundary reactions, extracellular space, leaves the system: Arsenate; Gly-Gln; CO2; Vitamin B12r; Gly-Tyr; Gly-Phe; Amylotriose; ala-L-asp-L; Thyminose; Gly-Cys; Gly-Leu; ala-L-glu-L; Thiamin; Salicin; Sorbitol; Dulcose; D-Mannose; Hg2+; gly-glu-L; D-Mannitol; Sucrose; met-L-ala-L; Maltose; gly-asn-L; HYXN; Ala-His; Uracil; Ursin; Gly-Met; Cys-Gly; Maltohexaose; Formate; ala-L-Thr-L; D-Ribose; Ala-Gln; Cd2+; Arsenite; Cbl; L-alanylglycine; Ala-Leu; gly-pro-L; BIOT; L-Glutamate; GLUM; PPi; L-Arabinose; Pb; N-Acetyl-D-glucosamine; gly-asp-L; TRHL; L-Proline; Vitamin B12; D-Fructose.

Boundary reactions, extracellular space, both ways: Fe2+; Co2+; Zn2+; Mg; Cl-; Mn2+; fe3; D-Glucose; NH3; Na+; Phosphate; Ca2+; K+; O2; H+; H2O; Cu2+; Sulfate.

Boundary reactions, cytosol, leaves the system: glycogen(n-1); Biomass.